A KEGG organism pathway
Organism: Croceibacter atlanticus (Prokaryotes > Bacteria > Bacteroidota > Croceibacter)
Projected from a reference pathway through KEGG orthologs, so not all of it need apply to this organism.

Reactions:
  Homogentisate => 4-Maleylacetoacetate. Homogentisate + Oxygen <=> 4-Maleylacetoacetate (R02519, EC 1.13.11.5). Catalysed by homogentisate 1,2-dioxygenase: CA2559_02595.
  4-Fumarylacetoacetate => Fumarate + Acetoacetate. Acetoacetate + Fumarate <=> 4-Fumarylacetoacetate + H2O (R01364, EC 3.7.1.2). Catalysed by fumarylacetoacetase: CA2559_09238.
  Acrylamide => Acrylic acid. Acrylic acid + Ammonia <=> Acrylamide + H2O (R05551, EC 3.5.1.4). Catalysed by amidase: CA2559_05965.
  2-Phenylacetamide => Phenylacetic acid. 2-Phenylacetamide + H2O <=> Phenylacetic acid + Ammonia (R02540, EC 3.5.1.4). Catalysed by amidase: CA2559_05965.
  Phenylacetonitrile => Phenylacetic acid. Phenylacetonitrile + 2 H2O <=> Phenylacetic acid + Ammonia (R07855, EC 3.5.5.1). Catalysed by nitrilase: CA2559_04585.

This pathway is Styrene degradation - Croceibacter atlanticus.
KEGG pathway cat00643
Class: Metabolism > Xenobiotics biodegradation and metabolism
